Target: Fndc7
Organism: Mus musculus (translated from human by orthology)
Evidence: text mining, prediction, high-throughput screens or automatic expansion of pathway diagrams; not curated as such by hand
Identifier: A2AED3
Protein name: Fibronectin type III domain-containing protein 7

Text-mined or predicted regulation:
1. Tp53 (Cellular tumor antigen p53) regulates transcription of Fndc7 [PAZAR, DoRothEA confidence D; PMID 21394211]
2. Transcription factors without a cited paper, each regulates transcription of Fndc7: Cebpa, Ctcf, Fos, Stat1 [PAZAR, DoRothEA confidence D]; Egr1 [JASPAR, PAZAR, DoRothEA confidence C]